Organism: Vibrio fortis. Proteins placed by automatic annotation (unreviewed entries).

Sub-pathway: (S)-malate from isocitrate
Step 2 of 2: malate synthase (EC 2.3.3.9). Genes: glcB (VFDL14_17580, A0A066UXT4)
  glyoxylate + acetyl-CoA + H2O = (S)-malate + CoA + H(+) [RHEA:18181]

Pathway: glyoxylate cycle (carbohydrate metabolism) in Vibrio fortis.
